# Glycolysis / Gluconeogenesis - Bacteroides ovatus
KEGG pathway boa00010
Organism: Bacteroides ovatus (Prokaryotes > Bacteria > Bacteroidota > Bacteroides)
Derived from the reference map by orthology, which does not show that the pathway is active here.
Class: Metabolism > Carbohydrate metabolism

Glycolysis is the process of converting glucose into pyruvate and generating small amounts of ATP (energy) and NADH (reducing power). It is a central pathway that produces important precursor metabolites: six-carbon compounds of glucose-6P and fructose-6P and three-carbon compounds of glycerone-P, glyceraldehyde-3P, glycerate-3P, phosphoenolpyruvate, and pyruvate. Acetyl-CoA, another important precursor metabolite, is produced by oxidative decarboxylation of pyruvate. When the enzyme genes of this pathway are examined in completely sequenced genomes, the reaction steps of three-carbon compounds from glycerone-P to pyruvate form a conserved core module, which is found in almost all organisms and which sometimes contains operon structures in bacterial genomes. Gluconeogenesis is a synthesis pathway of glucose from noncarbohydrate precursors. It is essentially a reversal of glycolysis with minor variations of alternative paths.

Glycolysis (Embden-Meyerhof pathway), glucose => pyruvate (module M00001, complete in this genome):
(1) alpha-D-Glucose => alpha-D-Glucose 6-phosphate. ATP + alpha-D-Glucose <=> ADP + alpha-D-Glucose 6-phosphate (R01786, EC 2.7.1.1, 2.7.1.2). Catalysed by hexokinase: Bovatus_02430; glucokinase: nagK (Bovatus_02170), glkA (Bovatus_02643), glcK (Bovatus_04860).
(2) alpha-D-Glucose 6-phosphate <=> D-Fructose 6-phosphate (R13199, EC 5.3.1.9). Catalysed by glucose-6-phosphate isomerase: pgi (Bovatus_02188).
(3) D-Fructose 6-phosphate => D-Fructose 1,6-bisphosphate. ATP + D-Fructose 6-phosphate <=> ADP + D-Fructose 1,6-bisphosphate (R00756, EC 2.7.1.11). Catalysed by 6-phosphofructokinase 1: pfkA_2 (Bovatus_02100); ATP-dependent phosphofructokinase / diphosphate-dependent phosphofructokinase: pfkA_3 (Bovatus_03488).
(4) D-Fructose 1,6-bisphosphate <=> Glycerone phosphate + D-Glyceraldehyde 3-phosphate (R01068, EC 4.1.2.13). Catalysed by fructose-bisphosphate aldolase, class II: fda (Bovatus_01772); fructose-bisphosphate aldolase, class I: fbaB (Bovatus_01713).
(5) Glycerone phosphate <=> D-Glyceraldehyde 3-phosphate. D-Glyceraldehyde 3-phosphate <=> Glycerone phosphate (R01015, EC 5.3.1.1). Catalysed by triosephosphate isomerase (TIM): tpiA (Bovatus_04046).
(6) D-Glyceraldehyde 3-phosphate <=> 3-Phospho-D-glyceroyl phosphate. D-Glyceraldehyde 3-phosphate + Orthophosphate + NAD+ <=> 3-Phospho-D-glyceroyl phosphate + NADH + H+ (R01061, EC 1.2.1.12). Catalysed by glyceraldehyde 3-phosphate dehydrogenase (phosphorylating): gapA (Bovatus_04530).
(7) 3-Phospho-D-glyceroyl phosphate <=> 3-Phospho-D-glycerate. ATP + 3-Phospho-D-glycerate <=> ADP + 3-Phospho-D-glyceroyl phosphate (R01512, EC 2.7.2.3). Catalysed by phosphoglycerate kinase: pgk (Bovatus_01752).
(8) 3-Phospho-D-glycerate <=> 2-Phospho-D-glycerate. 2-Phospho-D-glycerate <=> 3-Phospho-D-glycerate (R01518, EC 5.4.2.11, 5.4.2.12). Catalysed by 2,3-bisphosphoglycerate-dependent phosphoglycerate mutase: gpmA (Bovatus_01714); 2,3-bisphosphoglycerate-independent phosphoglycerate mutase: gpmI (Bovatus_03554); 2,3-bisphosphoglycerate-independent phosphoglycerate mutase: Bovatus_02379.
(9) 2-Phospho-D-glycerate <=> Phosphoenolpyruvate. 2-Phospho-D-glycerate <=> Phosphoenolpyruvate + H2O (R00658, EC 4.2.1.11). Catalysed by enolase 1/2/3: eno (Bovatus_04767).
(10) Phosphoenolpyruvate => Pyruvate. ATP + Pyruvate <=> ADP + Phosphoenolpyruvate (R00200, EC 2.7.1.40). Catalysed by pyruvate kinase: pyk (Bovatus_02953).

Gluconeogenesis, oxaloacetate => fructose-6P (module M00003, complete in this genome):
(1) Oxaloacetate => Phosphoenolpyruvate. ATP + Oxaloacetate <=> ADP + Phosphoenolpyruvate + CO2 (R00341, EC 4.1.1.49). Catalysed by phosphoenolpyruvate carboxykinase (ATP): pckA (Bovatus_02855).
(2) Phosphoenolpyruvate <=> 2-Phospho-D-glycerate. Reaction R00658 (eno), as in step 9 of module M00001.
(3) 2-Phospho-D-glycerate <=> 3-Phospho-D-glycerate. Reaction R01518 (gpmA, gpmI, Bovatus_02379), as in step 8 of module M00001.
(4) 3-Phospho-D-glycerate <=> 3-Phospho-D-glyceroyl phosphate. Reaction R01512 (pgk), as in step 7 of module M00001.
(5) 3-Phospho-D-glyceroyl phosphate <=> D-Glyceraldehyde 3-phosphate. Reaction R01061 (gapA), as in step 6 of module M00001.
(6) D-Glyceraldehyde 3-phosphate <=> Glycerone phosphate. Reaction R01015 (tpiA), as in step 5 of module M00001.
(7) Glycerone phosphate + D-Glyceraldehyde 3-phosphate <=> D-Fructose 1,6-bisphosphate. Reaction R01068 (fda, fbaB), as in step 4 of module M00001.
(8) D-Fructose 1,6-bisphosphate => D-Fructose 6-phosphate. D-Fructose 1,6-bisphosphate + H2O <=> D-Fructose 6-phosphate + Orthophosphate (R00762, EC 3.1.3.11). Catalysed by fructose-1,6-bisphosphatase III: fbp (Bovatus_00349).

Further reactions:
Pyruvate <=> Acetyl-CoA. 2 Reduced ferredoxin + Acetyl-CoA + CO2 + 2 H+ <=> 2 Oxidized ferredoxin + Pyruvate + CoA (R01196, EC 1.2.7.1, 1.2.7.11). Catalysed by 2-oxoglutarate/2-oxoacid ferredoxin oxidoreductase subunit alpha: korA_1 (Bovatus_00180), korA_2 (Bovatus_02921); 2-oxoglutarate/2-oxoacid ferredoxin oxidoreductase subunit beta: korB_1 (Bovatus_00178), korB_2 (Bovatus_02922); pyruvate-ferredoxin/flavodoxin oxidoreductase: nifJ (Bovatus_01815).
Enzyme N6-(dihydrolipoyl)lysine <=> Enzyme N6-(lipoyl)lysine. Enzyme N6-(dihydrolipoyl)lysine + NAD+ <=> Enzyme N6-(lipoyl)lysine + NADH + H+ (R07618, EC 1.8.1.4). Catalysed by dihydrolipoyl dehydrogenase: lpd (Bovatus_00154), Bovatus_03272.
alpha-D-Glucose <=> beta-D-Glucose (R01602, EC 5.1.3.3). Catalysed by aldose 1-epimerase: mro_1 (Bovatus_00212), mro_2 (Bovatus_00216), mro_3 (Bovatus_03656).
beta-D-Glucose => beta-D-Glucose 6-phosphate. ATP + beta-D-Glucose <=> ADP + beta-D-Glucose 6-phosphate (R01600, EC 2.7.1.1, 2.7.1.2). Catalysed by hexokinase: Bovatus_02430; glucokinase: nagK, glkA, glcK.
alpha-D-Glucose 6-phosphate <=> beta-D-Glucose 6-phosphate (R02739, EC 5.3.1.9). Catalysed by glucose-6-phosphate isomerase: pgi.
alpha-D-Glucose 6-phosphate <=> beta-D-Fructose 6-phosphate (R02740, EC 5.3.1.9). Catalysed by glucose-6-phosphate isomerase: pgi.
D-Fructose 6-phosphate <=> D-Fructose 1,6-bisphosphate. Diphosphate + D-Fructose 6-phosphate <=> Orthophosphate + D-Fructose 1,6-bisphosphate (R00764, EC 2.7.1.90). Catalysed by diphosphate-dependent phosphofructokinase: pfkA_1 (Bovatus_00152); ATP-dependent phosphofructokinase / diphosphate-dependent phosphofructokinase: pfkA_3.
Pyruvate <=> Phosphoenolpyruvate. ATP + Pyruvate + Orthophosphate <=> AMP + Phosphoenolpyruvate + Diphosphate (R00206, EC 2.7.9.1). Catalysed by pyruvate, orthophosphate dikinase: ppdK (Bovatus_01065).
Acetyl-CoA => Acetate. ATP + Acetate + CoA <=> ADP + Acetyl-CoA + Orthophosphate (R00229, EC 6.2.1.13). Catalysed by acetate---CoA ligase (ADP-forming): Bovatus_03016.
Acetate => Acetyl-CoA. ATP + Acetate + CoA <=> AMP + Diphosphate + Acetyl-CoA (R00235, EC 6.2.1.1). Catalysed by acetyl-CoA synthetase: acsA (Bovatus_03870).
D-Glucose 1-phosphate => alpha-D-Glucose. D-Glucose 1-phosphate + H2O <=> alpha-D-Glucose + Orthophosphate (R00947, EC 3.1.3.10). Catalysed by glucose-1-phosphatase: yihX_2 (Bovatus_02683).
D-Glucose 1-phosphate <=> alpha-D-Glucose 6-phosphate (R00959, EC 5.4.2.2). Catalysed by phosphoglucomutase: pgcA (Bovatus_01634).

Modules complete in this genome:
Glycolysis, core module involving three-carbon compounds (M00002)
Gluconeogenesis, oxaloacetate => fructose-6P (M00003)
Glycolysis (Embden-Meyerhof pathway), glucose => pyruvate (M00001)
Pyruvate oxidation, pyruvate => acetyl-CoA (M00307)
